Organism: Erigeron canadensis
Source: MapMan bin assignment (PLAZA 5.0)

NAD-dependent succinic semialdehyde dehydrogenase (1):
ECA236G0201

MapMan bin: Amino acid metabolism > degradation > gamma-aminobutyrate (GABA) > succinate formation
Identifier: 4.2.2.2
Parent bin: Amino acid metabolism > degradation > gamma-aminobutyrate (GABA)
Child terms with annotated genes: Amino acid metabolism > degradation > gamma-aminobutyrate (GABA) > succinate formation > NAD-dependent succinic semialdehyde dehydrogenase (1)
